Fructose and mannose metabolism - Pteropus alecto (black flying fox)
KEGG pathway pale00051
Organism: Pteropus alecto (black flying fox) (Eukaryotes > Animals > Mammals > Chiroptera)
Genes are placed on KEGG's reference pathway by orthology. The organism may not use every step.
Class: Metabolism > Carbohydrate metabolism

[GDP-Man biosynthesis, Man => GDP-Man (module M01015, complete in this genome)]
(1) D-Mannose => D-Mannose 6-phosphate. ATP + D-Mannose <=> ADP + D-Mannose 6-phosphate (R01326, EC 2.7.1.1). Catalysed by hexokinase: HK3 (102878115), HK2 (102892478), HKDC1 (102894665), HK1 (102898766).
(2) D-Mannose 6-phosphate <=> D-Mannose 1-phosphate (R01818, EC 5.4.2.8). Catalysed by phosphomannomutase: PMM1 (102890746), PMM2 (102898185).
(3) D-Mannose 1-phosphate => GDP-mannose. GTP + D-Mannose 1-phosphate <=> Diphosphate + GDP-mannose (R00885, EC 2.7.7.13). Catalysed by mannose-1-phosphate guanylyltransferase: GMPPB (102893572), GMPPA (102897498).

[GDP-L-Fuc biosynthesis, GDP-Man => GDP-L-Fuc (module M01016, complete in this genome)]
(1) GDP-mannose => GDP-4-dehydro-6-deoxy-D-mannose. GDP-mannose <=> GDP-4-dehydro-6-deoxy-D-mannose + H2O (R00888, EC 4.2.1.47). Catalysed by GDPmannose 4,6-dehydratase: GMDS (102893624).
(2) GDP-4-dehydro-6-deoxy-D-mannose => GDP-L-fucose. GDP-L-fucose + NADP+ <=> GDP-4-dehydro-6-deoxy-D-mannose + NADPH + H+ (R05692, EC 1.1.1.271). Catalysed by GDP-L-fucose synthase: GFUS (102883728).

[Further reactions]
D-Fructose 6-phosphate <=> D-Mannose 6-phosphate. D-Mannose 6-phosphate <=> D-Fructose 6-phosphate (R00772, EC 5.3.1.8). Catalysed by mannose-6-phosphate isomerase: MPI (102890113).
D-Fructose => D-Fructose 6-phosphate. ATP + D-Fructose <=> ADP + D-Fructose 6-phosphate (R00760, EC 2.7.1.1). Catalysed by hexokinase: HK3, HK2, HKDC1, HK1.
D-Fructose 6-phosphate => D-Fructose 1,6-bisphosphate. ATP + D-Fructose 6-phosphate <=> ADP + D-Fructose 1,6-bisphosphate (R00756, EC 2.7.1.11). Catalysed by 6-phosphofructokinase 1: PFKP (102886089), PFKM (102893676), PFKL (102894946).
D-Fructose 1,6-bisphosphate => D-Fructose 6-phosphate. D-Fructose 1,6-bisphosphate + H2O <=> D-Fructose 6-phosphate + Orthophosphate (R00762, EC 3.1.3.11). Catalysed by fructose-1,6-bisphosphatase I: FBP1 (102882419), FBP2 (102882663).
D-Fructose 1,6-bisphosphate <=> D-Glyceraldehyde 3-phosphate. D-Fructose 1,6-bisphosphate <=> Glycerone phosphate + D-Glyceraldehyde 3-phosphate (R01068, EC 4.1.2.13). Catalysed by fructose-bisphosphate aldolase, class I: ALDOA (102891379), ALDOC (102894364), ALDOB (102896691).
D-Glyceraldehyde 3-phosphate <=> Glycerone phosphate (R01015, EC 5.3.1.1). Catalysed by triosephosphate isomerase (TIM): TPI1 (102894249).
beta-D-Fructose 2,6-bisphosphate => D-Fructose 6-phosphate. beta-D-Fructose 2,6-bisphosphate + H2O <=> D-Fructose 6-phosphate + Orthophosphate (R00763, EC 3.1.3.46). Catalysed by 6-phosphofructo-2-kinase / fructose-2,6-biphosphatase 3: PFKFB3 (102892155); fructose-2,6-bisphosphatase: TIGAR (102892394); 6-phosphofructo-2-kinase / fructose-2,6-biphosphatase 1: PFKFB1 (102897563); 6-phosphofructo-2-kinase / fructose-2,6-biphosphatase 2: PFKFB2 (102885287); 6-phosphofructo-2-kinase / fructose-2,6-biphosphatase 4: PFKFB4 (102888568).
D-Fructose => D-Fructose 1-phosphate. ATP + D-Fructose <=> ADP + D-Fructose 1-phosphate (R00866, EC 2.7.1.3). Catalysed by ketohexokinase: KHK (102893977).
D-Fructose 1-phosphate <=> Glycerone phosphate + D-Glyceraldehyde (R02568, EC 4.1.2.13). Catalysed by fructose-bisphosphate aldolase, class I: ALDOA, ALDOC, ALDOB.
D-Glyceraldehyde => D-Glyceraldehyde 3-phosphate. ATP + D-Glyceraldehyde <=> ADP + D-Glyceraldehyde 3-phosphate (R01059, EC 2.7.1.28). Catalysed by triose/dihydroxyacetone kinase / FAD-AMP lyase (cyclizing): TKFC (102897271).
beta-D-Fructose 2,6-bisphosphate => beta-D-Fructose 6-phosphate. beta-D-Fructose 2,6-bisphosphate + H2O <=> beta-D-Fructose 6-phosphate + Orthophosphate (R02731, EC 3.1.3.46). Catalysed by 6-phosphofructo-2-kinase / fructose-2,6-biphosphatase 3: PFKFB3; fructose-2,6-bisphosphatase: TIGAR.
D-Sorbitol <=> D-Fructose. D-Sorbitol + NAD+ <=> D-Fructose + NADH + H+ (R00875, EC 1.1.1.14). Catalysed by L-iditol 2-dehydrogenase: SORD (102895692).
D-Sorbitol <=> alpha-D-Glucose. D-Sorbitol + NADP+ <=> alpha-D-Glucose + NADPH + H+ (R01787, EC 1.1.1.21). Catalysed by aldehyde reductase: AKR1B1 (102887071).
L-Fucose => L-Fucose 1-phosphate. ATP + L-Fucose <=> ADP + L-Fucose 1-phosphate (R03161, EC 2.7.1.52). Catalysed by fucokinase: FCSK (102895323).
L-Fucose 1-phosphate <=> GDP-L-fucose. GTP + L-Fucose 1-phosphate <=> Diphosphate + GDP-L-fucose (R01951, EC 2.7.7.30). Catalysed by fucose-1-phosphate guanylyltransferase: FPGT (102891717).
L-Fuconate => 2-Dehydro-3-deoxy-L-fuconate. L-Fuconate <=> 2-Dehydro-3-deoxy-L-fuconate + H2O (R03688, EC 4.2.1.68). Catalysed by L-fuconate dehydratase: ENOSF1 (102882580).

[Modules complete in this genome]
GDP-L-Fuc biosynthesis, GDP-Man => GDP-L-Fuc (M01016)
GDP-Man biosynthesis, Man => GDP-Man (M01015)
GDP-Man biosynthesis, Fru-6P => GDP-Man (M01000)
